Carotenoid biosynthesis - Bradyrhizobium roseum
KEGG pathway bros00906
Organism: Bradyrhizobium roseum (Prokaryotes > Bacteria > Alphaproteobacteria > Bradyrhizobium)
Projected from a reference pathway through KEGG orthologs, so not all of it need apply to this organism.
Only part of this genome's gene assignments is listed here.
Class: Metabolism > Metabolism of terpenoids and polyketides

Lycopene biosynthesis, geranylgeranyl-PP => lycopene (module M00097, complete in this genome)
Step 1: Geranylgeranyl diphosphate => Prephytoene diphosphate. 2 Geranylgeranyl diphosphate <=> Diphosphate + Prephytoene diphosphate (R02065, EC 2.5.1.32). Catalysed by 15-cis-phytoene synthase: QUH67_09795.
Step 2: Prephytoene diphosphate => 15-cis-Phytoene. Prephytoene diphosphate <=> Diphosphate + 15-cis-Phytoene (R04218, EC 2.5.1.32). Catalysed by 15-cis-phytoene synthase: QUH67_09795.
Step 3: 15-cis-Phytoene => 15,9'-dicis-Phytofluene. Reaction R09653.
Step 4: 15,9'-dicis-Phytofluene => 9,15,9'-tricis-zeta-Carotene. Reaction R09654.
Step 5: 9,15,9'-tricis-zeta-Carotene => 9,9'-dicis-zeta-Carotene. Reaction R09655.
Step 6: 9,9'-dicis-zeta-Carotene => 7,9,9'-tricis-Neurosporene. Reaction R09656.
Step 7: 7,9,9'-tricis-Neurosporene => 7,9,7',9'-tetracis-Lycopene. Reaction R09658.
Step 8: 7,9,7',9'-tetracis-Lycopene => Lycopene. Reaction R07512.
Step 9: From the product of step 2: 15-cis-Phytoene => all-trans-Phytofluene. 15-cis-Phytoene + Acceptor <=> all-trans-Phytofluene + Reduced acceptor (R09692, EC 1.3.99.28, 1.3.99.29, 1.3.99.31). Catalysed by phytoene desaturase: QUH67_09790.
Step 10: all-trans-Phytofluene => all-trans-zeta-Carotene. all-trans-Phytofluene + Acceptor <=> all-trans-zeta-Carotene + Reduced acceptor (R04787, EC 1.3.99.28, 1.3.99.29, 1.3.99.31). Catalysed by phytoene desaturase: QUH67_09790.
Step 11: all-trans-zeta-Carotene => all-trans-Neurosporene. all-trans-zeta-Carotene + Reduced acceptor + Oxygen <=> all-trans-Neurosporene + 2 H2O + Acceptor (R04798, EC 1.3.99.26, 1.3.99.28, 1.3.99.31). Catalysed by phytoene desaturase: QUH67_09790.
Step 12: all-trans-Neurosporene => Lycopene. all-trans-Neurosporene + Reduced acceptor + Oxygen <=> Lycopene + Acceptor + 2 H2O (R04800, EC 1.3.99.26, 1.3.99.31). Catalysed by phytoene desaturase: QUH67_09790.

Spirilloxanthin biosynthesis, bacteria, lycopene => spirilloxanthin (module M01039, complete in this genome)
Step 1: Lycopene => 1-Hydroxy-1,2-dihydrolycopene. Reaction R07519.
Step 2: 1-Hydroxy-1,2-dihydrolycopene => 3,4-Dehydrorhodopin. 1-Hydroxy-1,2-dihydrolycopene + Acceptor <=> 3,4-Dehydrorhodopin + Reduced acceptor (R07520, EC 1.3.99.27). Catalysed by 1-hydroxycarotenoid 3,4-desaturase: crtI (QUH67_09815).
Step 3: 3,4-Dehydrorhodopin => Anhydrorhodovibrin. 3,4-Dehydrorhodopin + S-Adenosyl-L-methionine <=> Anhydrorhodovibrin + S-Adenosyl-L-homocysteine (R07521, EC 2.1.1.210). Catalysed by demethylspheroidene O-methyltransferase: QUH67_09825.
Step 4: Anhydrorhodovibrin => Rhodovibrin. Reaction R07522.
Step 5: Rhodovibrin <=> Hydroxyspirilloxanthin (R07523, EC 1.3.99.27). Catalysed by 1-hydroxycarotenoid 3,4-desaturase: crtI.
Step 6: Hydroxyspirilloxanthin => Spirilloxanthin. Hydroxyspirilloxanthin + S-Adenosyl-L-methionine <=> Spirilloxanthin + S-Adenosyl-L-homocysteine (R07524, EC 2.1.1.210). Catalysed by demethylspheroidene O-methyltransferase: QUH67_09825.

Further reactions
4,4'-Diaponeurosporen-4-al => 4,4'-Diaponeurosporenic acid. 4,4'-Diaponeurosporen-4-al + Reduced acceptor + Oxygen <=> 4,4'-Diaponeurosporenic acid + Acceptor + H2O (R09728, EC 1.2.99.-). Catalysed by diapolycopene oxygenase: crtI (QUH67_09675).
1'-Hydroxy-1',2'-dihydro-beta,psi-caroten-4'-one => Thiothece-474. 1'-Hydroxy-1',2'-dihydro-beta,psi-caroten-4'-one + S-Adenosyl-L-methionine <=> Thiothece-474 + S-Adenosyl-L-homocysteine (R12753, EC 2.1.1.210). Catalysed by demethylspheroidene O-methyltransferase: QUH67_09825.
Prephytoene diphosphate => 15-cis-Phytoene. Prephytoene diphosphate <=> all-trans-Phytoene + Diphosphate (R07270, EC 2.5.1.32). Catalysed by 15-cis-phytoene synthase: QUH67_09795.
Chloroxanthin => 3,4-Dihydrospheroidene. Chloroxanthin + S-Adenosyl-L-methionine <=> 3,4-Dihydrospheroidene + S-Adenosyl-L-homocysteine (R07533, EC 2.1.1.210). Catalysed by demethylspheroidene O-methyltransferase: QUH67_09825.
Chloroxanthin <=> Demethylspheroidene (R07534, EC 1.3.99.27). Catalysed by 1-hydroxycarotenoid 3,4-desaturase: crtI.
Demethylspheroidene => Spheroidene. Demethylspheroidene + S-Adenosyl-L-methionine <=> Spheroidene + S-Adenosyl-L-homocysteine (R07535, EC 2.1.1.210). Catalysed by demethylspheroidene O-methyltransferase: QUH67_09825.
1-Hydroxy-1,2-dihydrolycopene => 3,4-Dihydroanhydrorhodovibrin. 1-Hydroxy-1,2-dihydrolycopene + S-Adenosyl-L-methionine <=> 3,4-Dihydroanhydrorhodovibrin + S-Adenosyl-L-homocysteine (R07527, EC 2.1.1.210). Catalysed by demethylspheroidene O-methyltransferase: QUH67_09825.
3',4'-Dihydrorhodovibrin => 3,4,3',4'-Tetrahydrospirilloxanthin. 3',4'-Dihydrorhodovibrin + S-Adenosyl-L-methionine <=> 3,4,3',4'-Tetrahydrospirilloxanthin + S-Adenosyl-L-homocysteine (R07529, EC 2.1.1.210). Catalysed by demethylspheroidene O-methyltransferase: QUH67_09825.
4,4'-Diaponeurosporene => 4,4'-Diaponeurosporenic acid. 4,4'-Diaponeurosporene + 3 Reduced acceptor + 3 Oxygen <=> 4,4'-Diaponeurosporenic acid + 3 Acceptor + 4 H2O (R07654). Catalysed by diapolycopene oxygenase: crtI.
4,4'-Diapolycopene => 4,4'-Diapolycopenedial. 4,4'-Diapolycopene + 4 Reduced acceptor + 4 Oxygen <=> 4,4'-Diapolycopenedial + 4 Acceptor + 6 H2O (R09671, EC 1.14.99.44). Catalysed by diapolycopene oxygenase: crtI.
1'-Hydroxy-gamma-carotene <=> 1'-Hydroxytorulene (R07517, EC 1.14.99.-). Catalysed by 1-hydroxycarotenoid 3,4-desaturase: crtI.

Modules complete in this genome
Lycopene biosynthesis, geranylgeranyl-PP => lycopene (M00097)
Spirilloxanthin biosynthesis, bacteria, lycopene => spirilloxanthin (M01039)
